Transport, periplasmatic in Prevotella buccalis DNF00985
Subsystem of AGORA2 Prevotella buccalis DNF00985, a genome-scale metabolic model of Prevotella buccalis DNF00985, version 2.01. It holds 174 reactions.
Reactions are grouped by the subsystem they have in other AGORA2 strains.

- meso-2,6-Diaminoheptanedioate [extracellular] <-> meso-2,6-Diaminoheptanedioate [periplasm]. meso-2,6-Diaminoheptanedioate diffusion extracellular to periplasm, no gene assigned.
- meso-2,6-Diaminoheptanedioate [periplasm] + proton [periplasm] <-> meso-2,6-Diaminoheptanedioate [cytoplasm] + proton [cytoplasm]. meso-2,6-Diaminoheptanedioate transport via proton symport, reversible, periplasmatic, no gene assigned.
- 2-Oxobutanoate [extracellular] <-> 2-Oxobutanoate [periplasm]. 2-Oxobutanoate diffusion extracellular to periplasm, no gene assigned.
- 2-Oxobutanoate [periplasm] + proton [periplasm] <-> 2-Oxobutanoate [cytoplasm] + proton [cytoplasm]. 2-Oxobutanoate transport via proton symport, reversible, periplasmatic, no gene assigned.
- 4-hydroxybenzoate [extracellular] <-> 4-hydroxybenzoate [periplasm]. 4-hydroxybenzoate diffusion extracellular to periplasm, no gene assigned.
- 4-hydroxybenzoate [periplasm] + proton [periplasm] <-> 4-hydroxybenzoate [cytoplasm] + proton [cytoplasm]. 4-Hydroxybenzoate transport via proton symport, periplasmatic, no gene assigned.
- N-acetyl-D-mannosamine [extracellular] <-> N-acetyl-D-mannosamine [periplasm]. N-acetyl-D-mannosamine diffusion extracellular to periplasm, no gene assigned.
- N-acetyl-D-mannosamine [periplasm] + proton [periplasm] <-> N-acetyl-D-mannosamine [cytoplasm] + proton [cytoplasm]. N-acetyl-D-mannosamine proton symport, periplasmatic, no gene assigned.
- Acetate [extracellular] <-> Acetate [periplasm]. acetate diffusion extracellular to periplasm, no gene assigned.
- Acetate [periplasm] <-> Acetate [cytoplasm]. acetate transporter, periplasmatic, no gene assigned.
- Adenosine [extracellular] <-> Adenosine [periplasm]. Adenosine diffusion extracellular to periplasm, no gene assigned.
- Adenosine [periplasm] + proton [periplasm] <-> Adenosine [cytoplasm] + proton [cytoplasm]. Adenosine Transport Cnt3, periplasmatic, no gene assigned.
- Adenosylcobalamin [extracellular] <-> Adenosylcobalamin [periplasm]. Adenosylcobalamin diffusion extracellular to periplasm, no gene assigned.
- Adenosylcobalamin [periplasm] + ATP [cytoplasm] + Water [cytoplasm] -> Adenosylcobalamin [cytoplasm] + ADP [cytoplasm] + proton [cytoplasm] + hydrogenphosphate [cytoplasm]. Adenosylcobalamin transport via ABC system, periplasmatic, no gene assigned.
- L-alanine [extracellular] <-> L-alanine [periplasm]. L-alanine diffusion extracellular to periplasm, no gene assigned.
- L-alanine [periplasm] + proton [periplasm] <-> L-alanine [cytoplasm] + proton [cytoplasm]. L-Alanine Reversible Transport via Proton Symport, periplasmatic, no gene assigned.
- D-Arabinose [extracellular] <-> D-Arabinose [periplasm]. D-Arabinose diffusion extracellular to periplasm, no gene assigned.
- D-Arabinose [periplasm] + proton [periplasm] <-> D-Arabinose [cytoplasm] + proton [cytoplasm]. D-Arabinose transport via proton symport, periplasmatic, no gene assigned.
- L-arginine [extracellular] <-> L-arginine [periplasm]. L-arginine diffusion extracellular to periplasm, no gene assigned.
- L-arginine [periplasm] + proton [periplasm] -> L-arginine [cytoplasm] + proton [cytoplasm]. L arginine transport in via proton symport, periplasmatic, no gene assigned.
- calcium(2+) [extracellular] <-> calcium(2+) [periplasm]. calcium(2+) diffusion extracellular to periplasm (EC 3.6.3.8), no gene assigned.
- calcium(2+) [periplasm] + proton [cytoplasm] -> calcium(2+) [cytoplasm] + proton [periplasm]. Calcium transport via proton antiport, irreversible, periplasmatic, no gene assigned.
- Cob(I)alamin [extracellular] <-> Cob(I)alamin [periplasm]. Cob(I)alamin diffusion extracellular to periplasm, no gene assigned.
- ATP [cytoplasm] + Cob(I)alamin [periplasm] + Water [cytoplasm] -> ADP [cytoplasm] + Cob(I)alamin [cytoplasm] + proton [cytoplasm] + hydrogenphosphate [cytoplasm]. Cob(1)alamin transport via ABC system, periplasmatic (EC 3.6.3.33), no gene assigned.
- Cob(II)alamin [extracellular] <-> Cob(II)alamin [periplasm]. Cob(II)alamin diffusion extracellular to periplasm, no gene assigned.
- ATP [cytoplasm] + Cob(II)alamin [periplasm] + Water [cytoplasm] -> ADP [cytoplasm] + Cob(II)alamin [cytoplasm] + proton [cytoplasm] + hydrogenphosphate [cytoplasm]. Cob(II)alamin transport via ABC system, periplasmatic, no gene assigned.
- ATP [cytoplasm] + Cadmium [cytoplasm] + Water [cytoplasm] -> ADP [cytoplasm] + Cadmium [periplasm] + proton [cytoplasm] + hydrogenphosphate [cytoplasm]. cadmium transport out via ABC system, periplasmatic, no gene assigned.
- Cadmium [extracellular] <-> Cadmium [periplasm]. Cadmium diffusion extracellular to periplasm, no gene assigned.
- cellobiose [extracellular] <-> cellobiose [periplasm]. cellobiose diffusion extracellular to periplasm, no gene assigned.
- ATP [cytoplasm] + cellobiose [periplasm] + Water [cytoplasm] -> ADP [cytoplasm] + cellobiose [cytoplasm] + proton [cytoplasm] + hydrogenphosphate [cytoplasm]. Cellobiose transport via ATP transporter, periplasmatic, no gene assigned.
- Choline [extracellular] <-> Choline [periplasm]. Choline diffusion extracellular to periplasm, no gene assigned.
- Choline [periplasm] + proton [periplasm] <-> Choline [cytoplasm] + proton [cytoplasm]. choline transport via proton symport, reversible, periplasmatic, no gene assigned.
- Chloride [extracellular] <-> Chloride [periplasm]. Chloride diffusion extracellular to periplasm, no gene assigned.
- Chloride [periplasm] <-> Chloride [cytoplasm]. Major Facilitator(MFS) TCDB:2.A.1.14.6, periplasmatic, no gene assigned.
- Carbon dioxide [extracellular] <-> Carbon dioxide [periplasm]. carbon dioxide diffusion extracellular to periplasm, no gene assigned.
- Carbon dioxide [periplasm] <-> Carbon dioxide [cytoplasm]. CO2 Transporter via Diffusion, periplasmatic, no gene assigned.
- Co2+ [extracellular] <-> Co2+ [periplasm]. Co2+ diffusion extracellular to periplasm, no gene assigned.
- Co2+ [cytoplasm] <-> Co2+ [periplasm]. cobalt transport in/out via permease (no H+), periplasmatic, no gene assigned.
- chromate [cytoplasm] + proton [periplasm] <-> chromate [periplasm] + proton [cytoplasm]. chromate transport out via proton antiport, periplasmatic, no gene assigned.
- chromate [extracellular] <-> chromate [periplasm]. chromate diffusion extracellular to periplasm, no gene assigned.
- Cu2+ [extracellular] <-> Cu2+ [periplasm]. Cu2+ diffusion extracellular to periplasm, no gene assigned.
- ATP [cytoplasm] + Cu2+ [periplasm] + Water [cytoplasm] -> ADP [cytoplasm] + Cu2+ [cytoplasm] + proton [cytoplasm] + hydrogenphosphate [cytoplasm]. Copper transport via ABC system, periplasmatic, no gene assigned.
- ATP [cytoplasm] + Cu2+ [cytoplasm] + Water [cytoplasm] -> ADP [cytoplasm] + Cu2+ [periplasm] + proton [cytoplasm] + hydrogenphosphate [cytoplasm]. Copper export via ATPase, periplasmatic, no gene assigned.
- Cytidine [extracellular] <-> Cytidine [periplasm]. Cytidine diffusion extracellular to periplasm, no gene assigned.
- Cytidine [periplasm] + proton [periplasm] <-> Cytidine [cytoplasm] + proton [cytoplasm]. Cytidine Transport in via Proton Symport, Reversible, periplasmatic, no gene assigned.
- 2-deoxyadenosine [extracellular] <-> 2-deoxyadenosine [periplasm]. 2-deoxyadenosine diffusion extracellular to periplasm, no gene assigned.
- 2-deoxyadenosine [periplasm] + proton [periplasm] <-> 2-deoxyadenosine [cytoplasm] + proton [cytoplasm]. deoxyadenosine transport in via proton symport reversible, periplasmatic, no gene assigned.
- Deoxycytidine [extracellular] <-> Deoxycytidine [periplasm]. Deoxycytidine diffusion extracellular to periplasm, no gene assigned.
- Deoxycytidine [periplasm] + proton [periplasm] <-> Deoxycytidine [cytoplasm] + proton [cytoplasm]. deoxycytidine transport in via proton symport reversible, periplasmatic, no gene assigned.
- Deoxyguanosine [extracellular] <-> Deoxyguanosine [periplasm]. Deoxyguanosine diffusion extracellular to periplasm, no gene assigned.
- Deoxyguanosine [periplasm] + proton [periplasm] -> Deoxyguanosine [cytoplasm] + proton [cytoplasm]. deoxyguanosine transport in via proton symport, periplasmatic, no gene assigned.
- Deoxyinosine [extracellular] <-> Deoxyinosine [periplasm]. Deoxyinosine diffusion extracellular to periplasm, no gene assigned.
- Deoxyinosine [periplasm] + proton [periplasm] -> Deoxyinosine [cytoplasm] + proton [cytoplasm]. deoxyinosine transport in via proton symport, periplasmatic, no gene assigned.
- Deoxyuridine [extracellular] <-> Deoxyuridine [periplasm]. Deoxyuridine diffusion extracellular to periplasm, no gene assigned.
- Deoxyuridine [periplasm] + proton [periplasm] -> Deoxyuridine [cytoplasm] + proton [cytoplasm]. deoxyuridine transport in via proton symport, periplasmatic, no gene assigned.
- Fe2+ [extracellular] <-> Fe2+ [periplasm]. Fe2+ diffusion extracellular to periplasm, no gene assigned.
- ATP [cytoplasm] + Fe2+ [periplasm] + Water [cytoplasm] -> ADP [cytoplasm] + Fe2+ [cytoplasm] + proton [cytoplasm] + hydrogenphosphate [cytoplasm]. iron (II) transport via ABC system, periplasmatic, no gene assigned.
- Fe3+ [extracellular] <-> Fe3+ [periplasm]. Fe3+ diffusion extracellular to periplasm, no gene assigned.
- ATP [cytoplasm] + Fe3+ [periplasm] + Water [cytoplasm] -> ADP [cytoplasm] + Fe3+ [cytoplasm] + proton [cytoplasm] + hydrogenphosphate [cytoplasm]. iron (III) transport via ABC system, periplasmatic (EC 3.6.3.30), no gene assigned.
- Folate [extracellular] <-> Folate [periplasm]. Folate diffusion extracellular to periplasm, no gene assigned.
- Folate [periplasm] + proton [periplasm] <-> Folate [cytoplasm] + proton [cytoplasm]. FOLt, periplasmatic, no gene assigned.
- Fumarate [extracellular] <-> Fumarate [periplasm]. Fumarate diffusion extracellular to periplasm, no gene assigned.
- Fumarate [periplasm] + proton [periplasm] -> Fumarate [cytoplasm] + proton [cytoplasm]. fumarate irreversible transport via symport, periplasmatic, no gene assigned.
- D-Galacturonate [cytoplasm] + proton [cytoplasm] <-> D-Galacturonate [periplasm] + proton [periplasm]. galacturonate transport in via proton symport, periplasmatic, no gene assigned.
- D-Galacturonate [extracellular] <-> D-Galacturonate [periplasm]. D-Galacturonate diffusion extracellular to periplasm, no gene assigned.
- D-glucuronate [extracellular] <-> D-glucuronate [periplasm]. D-glucuronate diffusion extracellular to periplasm, no gene assigned.
- D-glucuronate [periplasm] + proton [periplasm] <-> D-glucuronate [cytoplasm] + proton [cytoplasm]. glucuronate transport in via proton symport, periplasmatic, no gene assigned.
- D-glucose [extracellular] <-> D-glucose [periplasm]. D-glucose diffusion extracellular to periplasm, no gene assigned.
- ATP [cytoplasm] + D-glucose [periplasm] + Water [cytoplasm] -> ADP [cytoplasm] + D-glucose [cytoplasm] + proton [cytoplasm] + hydrogenphosphate [cytoplasm]. D-glucose transport via ABC system, periplasmatic (EC 3.6.3.17), no gene assigned.
- Glycerol [extracellular] <-> Glycerol [periplasm]. Glycerol diffusion extracellular to periplasm, no gene assigned.
- Glycerol [cytoplasm] <-> Glycerol [periplasm]. Glycerol Transport via Channel, periplasmatic, no gene assigned.
- Guanosine [extracellular] <-> Guanosine [periplasm]. Guanosine diffusion extracellular to periplasm, no gene assigned.
- Guanosine [periplasm] + proton [periplasm] <-> Guanosine [cytoplasm] + proton [cytoplasm]. Guanosine Transport in via Proton Symport Reversible, periplasmatic, no gene assigned.
- Oxidized glutathione [extracellular] <-> Oxidized glutathione [periplasm]. Oxidized glutathione diffusion extracellular to periplasm, no gene assigned.
- Oxidized glutathione [periplasm] -> Oxidized glutathione [cytoplasm]. oxidized glutathione irreversible uniport, periplasmatic, no gene assigned.
- Water [extracellular] <-> Water [periplasm]. Water diffusion extracellular to periplasm, no gene assigned.
- Water [periplasm] <-> Water [cytoplasm]. H2O Transport via Diffusion, periplasmatic, no gene assigned.
- ATP [cytoplasm] + Water [cytoplasm] + Hg2+ [cytoplasm] -> ADP [cytoplasm] + proton [cytoplasm] + Hg2+ [periplasm] + hydrogenphosphate [cytoplasm]. Mercury (Hg+2) ABC transporter, periplasmatic, no gene assigned.
- Hg2+ [extracellular] <-> Hg2+ [periplasm]. Hg2+ diffusion extracellular to periplasm, no gene assigned.
- L-histidine [extracellular] <-> L-histidine [periplasm]. L-histidine diffusion extracellular to periplasm, no gene assigned.
- proton [periplasm] + L-histidine [periplasm] <-> proton [cytoplasm] + L-histidine [cytoplasm]. L-histidine reversible transport via proton symport, periplasmatic, no gene assigned.
- Hypoxanthine [extracellular] <-> Hypoxanthine [periplasm]. Hypoxanthine diffusion extracellular to periplasm, no gene assigned.
- Hypoxanthine [periplasm] -> Hypoxanthine [cytoplasm]. Hypoxanthine transport irreversible, periplasmatic, no gene assigned.
- proton [extracellular] <-> proton [periplasm]. proton diffusion extracellular to periplasm, no gene assigned.
- L-isoleucine [extracellular] <-> L-isoleucine [periplasm]. L-isoleucine diffusion extracellular to periplasm, no gene assigned.
- proton [periplasm] + L-isoleucine [periplasm] <-> proton [cytoplasm] + L-isoleucine [cytoplasm]. L-isoleucine reversible transport via proton symport, periplasmatic, no gene assigned.
- Inosine [extracellular] <-> Inosine [periplasm]. Inosine diffusion extracellular to periplasm, no gene assigned.
- proton [periplasm] + Inosine [periplasm] <-> proton [cytoplasm] + Inosine [cytoplasm]. Inosine Transport in via Proton Symport, Reversible, periplasmatic, no gene assigned.
- potassium [extracellular] <-> potassium [periplasm]. potassium diffusion extracellular to periplasm, no gene assigned.
- potassium [periplasm] <-> potassium [cytoplasm]. potassium transport via uniport reversible (facilitated diffusion), periplasmatic, no gene assigned.
- proton [periplasm] + potassium [cytoplasm] -> proton [cytoplasm] + potassium [periplasm]. potassium proton antiporter irreversible, periplasmatic, no gene assigned.
- Lactose [extracellular] <-> Lactose [periplasm]. Lactose diffusion extracellular to periplasm, no gene assigned.
- ATP [cytoplasm] + Water [cytoplasm] + Lactose [periplasm] -> ADP [cytoplasm] + proton [cytoplasm] + Lactose [cytoplasm] + hydrogenphosphate [cytoplasm]. lactose transport via ABC system (import), periplasmatic, no gene assigned.
- L-leucine [extracellular] <-> L-leucine [periplasm]. L-leucine diffusion extracellular to periplasm, no gene assigned.
- proton [periplasm] + L-leucine [periplasm] <-> proton [cytoplasm] + L-leucine [cytoplasm]. L-leucine reversible transport via proton symport, periplasmatic, no gene assigned.
- L-lysine [extracellular] <-> L-lysine [periplasm]. L-lysine diffusion extracellular to periplasm, no gene assigned.
- proton [periplasm] + L-lysine [cytoplasm] <-> proton [cytoplasm] + L-lysine [periplasm]. L-lysine transport out via proton antiport reversible, periplasmatic, no gene assigned.
- mannotriose (beta-1,4) [extracellular] <-> mannotriose (beta-1,4) [periplasm]. mannotriose (beta-1,4) diffusion extracellular to periplasm, no gene assigned.
- ATP [cytoplasm] + Water [cytoplasm] + mannotriose (beta-1,4) [periplasm] -> ADP [cytoplasm] + proton [cytoplasm] + mannotriose (beta-1,4) [cytoplasm] + hydrogenphosphate [cytoplasm]. mannotriose transport via ABC transporter, periplasmatic, no gene assigned.
- D-Mannose [extracellular] <-> D-Mannose [periplasm]. D-Mannose diffusion extracellular to periplasm, no gene assigned.
- ATP [cytoplasm] + Water [cytoplasm] + D-Mannose [periplasm] -> ADP [cytoplasm] + proton [cytoplasm] + D-Mannose [cytoplasm] + hydrogenphosphate [cytoplasm]. mannose transport via ABC transporter, periplasmatic, no gene assigned.
- L-methionine [extracellular] <-> L-methionine [periplasm]. L-methionine diffusion extracellular to periplasm, no gene assigned.
- proton [periplasm] + L-methionine [periplasm] <-> proton [cytoplasm] + L-methionine [cytoplasm]. L-methionine reversible transport via proton symport, periplasmatic, no gene assigned.
- magnesium [extracellular] <-> magnesium [periplasm]. magnesium diffusion extracellular to periplasm, no gene assigned.
- ATP [cytoplasm] + Water [cytoplasm] + magnesium [periplasm] -> ADP [cytoplasm] + proton [cytoplasm] + magnesium [cytoplasm] + hydrogenphosphate [cytoplasm]. magnesium transport via ABC system, periplasmatic, no gene assigned.
- Menaquinone 8 [cytoplasm] <-> Menaquinone 8 [periplasm]. Menaquinone Secretion/ Uptake (Menaquinone 8), periplasmatic, no gene assigned.
- Menaquinone 8 [extracellular] <-> Menaquinone 8 [periplasm]. Menaquinone 8 diffusion extracellular to periplasm, no gene assigned.
- Mn2+ [extracellular] <-> Mn2+ [periplasm]. Mn2+ diffusion extracellular to periplasm, no gene assigned.
- proton [periplasm] + Mn2+ [periplasm] -> proton [cytoplasm] + Mn2+ [cytoplasm]. manganese transport in via proton symport, periplasmatic, no gene assigned.
- Sodium [extracellular] <-> Sodium [periplasm]. Sodium diffusion extracellular to periplasm, no gene assigned.
- proton [periplasm] + Sodium [cytoplasm] <-> proton [cytoplasm] + Sodium [periplasm]. Sodium Proton Antiporter (H:Na Is 1:1), periplasmatic, no gene assigned.
- Ammonium [periplasm] <-> Ammonium [cytoplasm]. Transport of Ammonium ion, periplasmatic, no gene assigned.
- Ammonium [extracellular] <-> Ammonium [periplasm]. Ammonium diffusion extracellular to periplasm, no gene assigned.
- O2 [periplasm] -> O2 [cytoplasm]. O2 transport in via diffusion, periplasmatic, no gene assigned.
- O2 [extracellular] <-> O2 [periplasm]. O2 diffusion extracellular to periplasm, no gene assigned.
- octadecanoate (n-C18:0) [extracellular] <-> octadecanoate (n-C18:0) [periplasm]. octadecanoate (n-C18:0) diffusion extracellular to periplasm, no gene assigned.
- proton [periplasm] + octadecanoate (n-C18:0) [periplasm] -> proton [cytoplasm] + octadecanoate (n-C18:0) [cytoplasm]. Octadecanoate transport via proton symport, periplasmatic, no gene assigned.
- Lead [extracellular] <-> Lead [periplasm]. Lead diffusion extracellular to periplasm, no gene assigned.
- ATP [cytoplasm] + Water [cytoplasm] + Lead [cytoplasm] -> ADP [cytoplasm] + proton [cytoplasm] + Lead [periplasm] + hydrogenphosphate [cytoplasm]. Lead (Pb+2) ABC transporter, periplasmatic, no gene assigned.
- Protoheme [extracellular] <-> Protoheme [periplasm]. Protoheme diffusion extracellular to periplasm, no gene assigned.
- ATP [cytoplasm] + Water [cytoplasm] + Protoheme [periplasm] -> ADP [cytoplasm] + proton [cytoplasm] + Protoheme [cytoplasm] + hydrogenphosphate [cytoplasm]. Heme transport via ABC system, periplasmatic, no gene assigned.
- proton [periplasm] + hydrogenphosphate [periplasm] -> proton [cytoplasm] + hydrogenphosphate [cytoplasm]. PIt6b irreversible, periplasmatic, no gene assigned.
- 3 Sodium [periplasm] + hydrogenphosphate [periplasm] -> 3 Sodium [cytoplasm] + hydrogenphosphate [cytoplasm]. PIt7ir, periplasmatic, no gene assigned.
- hydrogenphosphate [extracellular] <-> hydrogenphosphate [periplasm]. hydrogenphosphate diffusion extracellular to periplasm, no gene assigned.
- (R)-Pantothenate [extracellular] <-> (R)-Pantothenate [periplasm]. (R)-Pantothenate diffusion extracellular to periplasm, no gene assigned.
- ATP [cytoplasm] + Water [cytoplasm] + (R)-Pantothenate [periplasm] -> ADP [cytoplasm] + proton [cytoplasm] + hydrogenphosphate [cytoplasm] + (R)-Pantothenate [cytoplasm]. Pantothenate transport via ECF transporter, periplasmatic, no gene assigned.
- proton [cytoplasm] + Diphosphate [cytoplasm] -> proton [periplasm] + Diphosphate [periplasm]. Diphosphate export via proton symport, periplasmatic, no gene assigned.
- Diphosphate [extracellular] <-> Diphosphate [periplasm]. Diphosphate diffusion extracellular to periplasm, no gene assigned.
- L-proline [extracellular] <-> L-proline [periplasm]. L-proline diffusion extracellular to periplasm, no gene assigned.
- proton [periplasm] + L-proline [periplasm] <-> proton [cytoplasm] + L-proline [cytoplasm]. L-Proline Reversible Transport via Proton Symport, periplasmatic, no gene assigned.
- Putrescine [extracellular] <-> Putrescine [periplasm]. Putrescine diffusion extracellular to periplasm, no gene assigned.
- proton [periplasm] + Putrescine [periplasm] -> proton [cytoplasm] + Putrescine [cytoplasm]. putrescine transport in via proton symport, periplasmatic, no gene assigned.
- Raffinose [extracellular] <-> Raffinose [periplasm]. Raffinose diffusion extracellular to periplasm, no gene assigned.
- ATP [cytoplasm] + Water [cytoplasm] + Raffinose [periplasm] -> ADP [cytoplasm] + proton [cytoplasm] + hydrogenphosphate [cytoplasm] + Raffinose [cytoplasm]. raffinose transport via ABC system (import), periplasmatic, no gene assigned.
- Riboflavin [extracellular] <-> Riboflavin [periplasm]. Riboflavin diffusion extracellular to periplasm, no gene assigned.
- proton [periplasm] + Riboflavin [periplasm] <-> proton [cytoplasm] + Riboflavin [cytoplasm]. riboflavin transport in via proton symport reversible, periplasmatic, no gene assigned.
- L-serine [extracellular] <-> L-serine [periplasm]. L-serine diffusion extracellular to periplasm, no gene assigned.
- proton [periplasm] + L-serine [periplasm] <-> proton [cytoplasm] + L-serine [cytoplasm]. L-serine reversible transport via proton symport, periplasmatic, no gene assigned.
- Siroheme [extracellular] <-> Siroheme [periplasm]. Siroheme diffusion extracellular to periplasm, no gene assigned.
- ATP [cytoplasm] + Water [cytoplasm] + Siroheme [periplasm] -> ADP [cytoplasm] + proton [cytoplasm] + hydrogenphosphate [cytoplasm] + Siroheme [cytoplasm]. Siroheme transport via ABC system, periplasmatic, no gene assigned.
- sulfate [extracellular] <-> sulfate [periplasm]. sulfate diffusion extracellular to periplasm, no gene assigned.
- proton [periplasm] + sulfate [periplasm] <-> proton [cytoplasm] + sulfate [cytoplasm]. sulfate transport in via proton symport, periplasmatic, no gene assigned.
- Spermidine [extracellular] <-> Spermidine [periplasm]. Spermidine diffusion extracellular to periplasm, no gene assigned.
- ATP [cytoplasm] + Water [cytoplasm] + Spermidine [periplasm] -> ADP [cytoplasm] + proton [cytoplasm] + hydrogenphosphate [cytoplasm] + Spermidine [cytoplasm]. spermidine transport via ABC system, periplasmatic (EC 3.6.3.31), no gene assigned.
- Stachyose [extracellular] <-> Stachyose [periplasm]. Stachyose diffusion extracellular to periplasm, no gene assigned.
- ATP [cytoplasm] + Water [cytoplasm] + Stachyose [periplasm] -> ADP [cytoplasm] + proton [cytoplasm] + hydrogenphosphate [cytoplasm] + Stachyose [cytoplasm]. stachyose transport via ABC system (import), periplasmatic, no gene assigned.
- Succinate [extracellular] <-> Succinate [periplasm]. Succinate diffusion extracellular to periplasm, no gene assigned.
- proton [periplasm] + Succinate [periplasm] <-> proton [cytoplasm] + Succinate [cytoplasm]. succinate transport via proton symport, periplasmatic, no gene assigned.
- Sucrose [extracellular] <-> Sucrose [periplasm]. Sucrose diffusion extracellular to periplasm, no gene assigned.
- proton [periplasm] + Sucrose [periplasm] -> proton [cytoplasm] + Sucrose [cytoplasm]. sucrose transport in via proton symport, periplasmatic, no gene assigned.
- Thiamin [extracellular] <-> Thiamin [periplasm]. Thiamin diffusion extracellular to periplasm, no gene assigned.
- ATP [cytoplasm] + Water [cytoplasm] + Thiamin [periplasm] -> ADP [cytoplasm] + proton [cytoplasm] + hydrogenphosphate [cytoplasm] + Thiamin [cytoplasm]. thiamine transport via ABC system, periplasmatic, no gene assigned.
- L-threonine [extracellular] <-> L-threonine [periplasm]. L-threonine diffusion extracellular to periplasm, no gene assigned.
- proton [periplasm] + L-threonine [periplasm] <-> proton [cytoplasm] + L-threonine [cytoplasm]. L-threonine reversible transport via proton symport, periplasmatic, no gene assigned.
- Thymidine [extracellular] <-> Thymidine [periplasm]. Thymidine diffusion extracellular to periplasm, no gene assigned.
- proton [periplasm] + Thymidine [periplasm] <-> proton [cytoplasm] + Thymidine [cytoplasm]. Thymidine Transport in via Proton Symport Reversible, periplasmatic, no gene assigned.
- L-tryptophan [extracellular] <-> L-tryptophan [periplasm]. L-tryptophan diffusion extracellular to periplasm, no gene assigned.
- proton [periplasm] + L-tryptophan [periplasm] <-> proton [cytoplasm] + L-tryptophan [cytoplasm]. L-tryptophan reversible transport via proton symport, periplasmatic, no gene assigned.
- tetradecanoate (n-C14:0) [extracellular] <-> tetradecanoate (n-C14:0) [periplasm]. tetradecanoate (n-C14:0) diffusion extracellular to periplasm, no gene assigned.
- proton [periplasm] + tetradecanoate (n-C14:0) [periplasm] -> proton [cytoplasm] + tetradecanoate (n-C14:0) [cytoplasm]. Tetradecanoate transport via proton symport, periplasmatic, no gene assigned.
- uracil [extracellular] <-> uracil [periplasm]. uracil diffusion extracellular to periplasm, no gene assigned.
- proton [periplasm] + uracil [periplasm] -> proton [cytoplasm] + uracil [cytoplasm]. uracil transport in via proton symport, periplasmatic, no gene assigned.
- Urea [extracellular] <-> Urea [periplasm]. Urea diffusion extracellular to periplasm, no gene assigned.
- Urea [periplasm] <-> Urea [cytoplasm]. Urea Transport via Facilitate Diffusion, periplasmatic, no gene assigned.
- Uridine [extracellular] <-> Uridine [periplasm]. Uridine diffusion extracellular to periplasm, no gene assigned.
- proton [periplasm] + Uridine [periplasm] <-> proton [cytoplasm] + Uridine [cytoplasm]. Uridine Transport in via Proton Symport Reversible, periplasmatic, no gene assigned.
- L-valine [extracellular] <-> L-valine [periplasm]. L-valine diffusion extracellular to periplasm, no gene assigned.
- proton [periplasm] + L-valine [periplasm] <-> proton [cytoplasm] + L-valine [cytoplasm]. L-valine reversible transport via proton symport, periplasmatic, no gene assigned.
- Xanthine [extracellular] <-> Xanthine [periplasm]. Xanthine diffusion extracellular to periplasm, no gene assigned.
- proton [periplasm] + Xanthine [periplasm] -> proton [cytoplasm] + Xanthine [cytoplasm]. xanthine transport in via proton symport, periplasmatic, no gene assigned.
- aldehydo-D-xylose [extracellular] <-> aldehydo-D-xylose [periplasm]. aldehydo-D-xylose diffusion extracellular to periplasm, no gene assigned.
- aldehydo-D-xylose [periplasm] <-> aldehydo-D-xylose [cytoplasm]. D-Xylose Reversible Transport, periplasmatic, no gene assigned.
- Zinc [extracellular] <-> Zinc [periplasm]. Zinc diffusion extracellular to periplasm, no gene assigned.
- ATP [cytoplasm] + Water [cytoplasm] + Zinc [periplasm] -> ADP [cytoplasm] + proton [cytoplasm] + hydrogenphosphate [cytoplasm] + Zinc [cytoplasm]. zinc transport via ABC system, periplasmatic (EC 3.6.3.5), no gene assigned.